Organism: Companilactobacillus mindensis DSM 14500. Proteins placed by automatic annotation (unreviewed entries).

Sub-pathway: D-fructose 6-phosphate from N-acetylneuraminate
Step 3 of 5: N-acylglucosamine-6-phosphate 2-epimerase (EC 5.1.3.9). Genes: nanE (FD29_GL001660, A0A0R1QDQ2)
  an N-acyl-D-glucosamine 6-phosphate = an N-acyl-D-mannosamine 6-phosphate [RHEA:23932]
Step 5 of 5: glucosamine-6-phosphate deaminase (EC 3.5.99.6). Genes: nagB (FD29_GL000033, A0A0R1QSB7)
  alpha-D-glucosamine 6-phosphate + H2O = beta-D-fructose 6-phosphate + NH4(+) [RHEA:12172]

Pathway: N-acetylneuraminate degradation (amino-sugar metabolism) in Companilactobacillus mindensis DSM 14500.
